Tricarboxylic acid cycle in Pandoraea terrigena

Class: Carbohydrate metabolism. Proteins placed by automatic annotation (unreviewed entries).

Sub-pathway: isocitrate from oxaloacetate
Step 1 of 2: citrate synthase (unknown stereospecificity) (EC 2.3.3.16); citrate (Si)-synthase (EC 2.3.3.1). Genes: PTE31013_01683 (A0A5E4TZ95)
  oxaloacetate + acetyl-CoA + H2O = citrate + CoA + H(+) [RHEA:16845]
Step 1 of 2: citrate synthase (unknown stereospecificity) (EC 2.3.3.16); citrate (Si)-synthase (EC 2.3.3.1); 2-methylcitrate synthase (EC 2.3.3.5). Genes: PTE31013_02301 (A0A5E4UW22)
  oxaloacetate + acetyl-CoA + H2O = citrate + CoA + H(+) [RHEA:16845]
  propanoyl-CoA + oxaloacetate + H2O = (2S,3S)-2-methylcitrate + CoA + H(+) [RHEA:23780]
Step 2 of 2: aconitate hydratase (EC 4.2.1.3); 2-methylisocitrate dehydratase (EC 4.2.1.99). Genes: PTE31013_00108 (A0A5E4RGN6), acnA (PTE31013_01693, A0A5E4U223)
  citrate = D-threo-isocitrate [RHEA:10336]
  (2S,3R)-3-hydroxybutane-1,2,3-tricarboxylate = 2-methyl-cis-aconitate + H2O [RHEA:17941]

Sub-pathway: succinate from succinyl-CoA (ligase route)
Step 1 of 1: succinate--CoA ligase (ADP-forming) (EC 6.2.1.5); succinate--CoA ligase (GDP-forming) (EC 6.2.1.4). Genes: sucC (PTE31013_01368, A0A5E4TC81), sucD (PTE31013_01367, A0A5E4TCZ2)
  succinate + ATP + CoA = succinyl-CoA + ADP + phosphate [RHEA:17661]
  GTP + succinate + CoA = succinyl-CoA + GDP + phosphate [RHEA:22120]

Sub-pathway: fumarate from succinate (eukaryal route)
Step 1 of 1: succinate dehydrogenase (EC 1.3.5.1). Genes: sdhA (PTE31013_01686, A0A5E4U1N6)
  a quinone + succinate = fumarate + a quinol [RHEA:40523]

Sub-pathway: (S)-malate from fumarate
Step 1 of 1: fumarate hydratase (EC 4.2.1.2). Genes: fumC (PTE31013_00016, A0A5E4R917)
  (S)-malate = fumarate + H2O [RHEA:12460]

Not placed at a step:
Other members. Genes: PTE31013_01687 (A0A5E4U1Q5), PTE31013_01898 (A0A5E4U8T8), citZ (PTE31013_04291, A0A5E4Y4N4)
